L-arabinose degradation via L-ribulose in Bryocella elongata

Class: Carbohydrate degradation. Proteins placed by automatic annotation (unreviewed entries).

Sub-pathway: D-xylulose 5-phosphate from L-arabinose (bacterial route)
Step 1 of 3: L-arabinose isomerase (EC 5.3.1.4). Genes: araA (SAMN05421819_4560, A0A1H6CH60)
  beta-L-arabinopyranose = L-ribulose [RHEA:14821]
